Protein biosynthesis > translation initiation > mRNA loading > mRNA unwinding factor (eIF4A)
Carpinus fangiana, MapMan bin assignment (PLAZA 5.0)

Identifier: 17.4.2.1
Parent bin: Protein biosynthesis > translation initiation > mRNA loading

Genes assigned to this bin (2):
- Cfa003556
- Cfa017976
